Citric acid cycle in Klebsiella aerogenes CAV1320
Subsystem of AGORA2 Klebsiella aerogenes CAV1320, a genome-scale metabolic model of Klebsiella aerogenes CAV1320, version 2.01. It holds 22 reactions and 29 genes.
Reactions are grouped by the subsystem they have in other AGORA2 strains.

1. aconitase (half-reaction A, Citrate hydro-lyase) (ACONTa), EC 4.2.1.3
   Citrate <-> cis-Aconitate + Water  (cytoplasm)
   Genes: Klebsiella_aerogenes_CAV1320__.RAST.CDS.2316 or (unknown gene and Klebsiella_aerogenes_CAV1320__.RAST.CDS.329)
   MetaNetX MNXR443

2. aconitase (half-reaction B, Isocitrate hydro-lyase) (ACONTb), EC 4.2.1.3
   cis-Aconitate + Water <-> Isocitrate  (cytoplasm)
   Genes: Klebsiella_aerogenes_CAV1320__.RAST.CDS.2316 or (unknown gene and Klebsiella_aerogenes_CAV1320__.RAST.CDS.329)
   MetaNetX MNXR30609

3. Isocitrate lyase (ICL), EC 4.1.3.1
   Isocitrate -> glyoxylate + Succinate  (cytoplasm)
   Genes: Klebsiella_aerogenes_CAV1320__.RAST.CDS.2911
   MetaNetX MNXR31733

4. succinate dehydrogenase (SUCD1), EC 1.3.5.2
   Flavin adenine dinucleotide oxidized + Succinate <-> Flavin adenine dinucleotide reduced + Fumarate  (cytoplasm)
   Genes: Klebsiella_aerogenes_CAV1320__.RAST.CDS.1751 or Klebsiella_aerogenes_CAV1320__.RAST.CDS.1750 or (unknown gene and (Klebsiella_aerogenes_CAV1320__.RAST.CDS.2769 or Klebsiella_aerogenes_CAV1320__.RAST.CDS.1748) and (Klebsiella_aerogenes_CAV1320__.RAST.CDS.2768 or Klebsiella_aerogenes_CAV1320__.RAST.CDS.1749)) or Klebsiella_aerogenes_CAV1320__.RAST.CDS.2771 or Klebsiella_aerogenes_CAV1320__.RAST.CDS.918 or Klebsiella_aerogenes_CAV1320__.RAST.CDS.2770
   MetaNetX MNXR82874

5. fumarate reductase (FRD2), EC 1.3.99.1
   Fumarate + Menaquinol 8 -> Menaquinone 8 + Succinate  (cytoplasm)
   Genes: Klebsiella_aerogenes_CAV1320__.RAST.CDS.1749 or Klebsiella_aerogenes_CAV1320__.RAST.CDS.2768 or (Klebsiella_aerogenes_CAV1320__.RAST.CDS.1750 and Klebsiella_aerogenes_CAV1320__.RAST.CDS.2770 and Klebsiella_aerogenes_CAV1320__.RAST.CDS.918 and unknown gene and Klebsiella_aerogenes_CAV1320__.RAST.CDS.2771 and Klebsiella_aerogenes_CAV1320__.RAST.CDS.1751) or ((Klebsiella_aerogenes_CAV1320__.RAST.CDS.2768 or Klebsiella_aerogenes_CAV1320__.RAST.CDS.1749) and (Klebsiella_aerogenes_CAV1320__.RAST.CDS.1748 or Klebsiella_aerogenes_CAV1320__.RAST.CDS.2769))
   MetaNetX MNXR26704

6. Malate dehydrogenase (menaquinone 8 as acceptor) (MDH3), EC 1.1.5.4
   L-malate + Menaquinone 8 -> Menaquinol 8 + Oxaloacetate  (cytoplasm)
   Genes: Klebsiella_aerogenes_CAV1320__.RAST.CDS.913 or Klebsiella_aerogenes_CAV1320__.RAST.CDS.4593
   MetaNetX MNXR26688

7. Malate Dehydrogenase (MDH), EC 1.1.1.299, 1.1.1.37
   L-malate + Nicotinamide adenine dinucleotide <-> proton + Nicotinamide adenine dinucleotide - reduced + Oxaloacetate  (cytoplasm)
   Genes: Klebsiella_aerogenes_CAV1320__.RAST.CDS.3637 or Klebsiella_aerogenes_CAV1320__.RAST.CDS.1075
   Rhea 21435; KEGG R00342; MetaNetX MNXR101439

8. Oxaloacetate synthase, reversible (OAASr), EC 2.3.3.1, 2.3.3.3, 4.1.3.7
   Citrate + Coenzyme A + proton <-> Acetyl-CoA + Water + Oxaloacetate  (cytoplasm)
   Genes: Klebsiella_aerogenes_CAV1320__.RAST.CDS.1752
   MetaNetX MNXR1298

9. phosphoenolpyruvate carboxykinase (PPCK), EC 4.1.1.49
   ATP + Oxaloacetate -> ADP + Carbon dioxide + Phosphoenolpyruvate  (cytoplasm)
   Genes: Klebsiella_aerogenes_CAV1320__.RAST.CDS.3504

10. succinate dehydrogenase (irreversible) (SUCDi), EC 1.3.5.2
   Ubiquinone-8 + Succinate -> Fumarate + Ubiquinol-8  (cytoplasm)
   Genes: Klebsiella_aerogenes_CAV1320__.RAST.CDS.2768 or Klebsiella_aerogenes_CAV1320__.RAST.CDS.1749 or (unknown gene and Klebsiella_aerogenes_CAV1320__.RAST.CDS.918 and Klebsiella_aerogenes_CAV1320__.RAST.CDS.1750 and Klebsiella_aerogenes_CAV1320__.RAST.CDS.2770 and Klebsiella_aerogenes_CAV1320__.RAST.CDS.1751 and Klebsiella_aerogenes_CAV1320__.RAST.CDS.2771) or ((Klebsiella_aerogenes_CAV1320__.RAST.CDS.1749 or Klebsiella_aerogenes_CAV1320__.RAST.CDS.2768) and (Klebsiella_aerogenes_CAV1320__.RAST.CDS.1748 or Klebsiella_aerogenes_CAV1320__.RAST.CDS.2769))
   MetaNetX MNXR69008

11. fumarate reductase (FRD3), EC 1.3.99.1
   2-Demethylmenaquinol 8 + Fumarate -> 2-Demethylmenaquinone 8 + Succinate  (cytoplasm)
   Genes: Klebsiella_aerogenes_CAV1320__.RAST.CDS.2768 or Klebsiella_aerogenes_CAV1320__.RAST.CDS.1749 or (Klebsiella_aerogenes_CAV1320__.RAST.CDS.1751 and Klebsiella_aerogenes_CAV1320__.RAST.CDS.2771 and unknown gene and Klebsiella_aerogenes_CAV1320__.RAST.CDS.918 and Klebsiella_aerogenes_CAV1320__.RAST.CDS.2770 and Klebsiella_aerogenes_CAV1320__.RAST.CDS.1750) or ((Klebsiella_aerogenes_CAV1320__.RAST.CDS.2769 or Klebsiella_aerogenes_CAV1320__.RAST.CDS.1748) and (Klebsiella_aerogenes_CAV1320__.RAST.CDS.1749 or Klebsiella_aerogenes_CAV1320__.RAST.CDS.2768))
   MetaNetX MNXR69006

12. succinyl-CoA synthetase (ADP-forming) (SUCOAS), EC 6.2.1.5
   ATP + Coenzyme A + Succinate <-> ADP + hydrogenphosphate + Succinyl-CoA  (cytoplasm)
   Genes: Klebsiella_aerogenes_CAV1320__.RAST.CDS.1744 and Klebsiella_aerogenes_CAV1320__.RAST.CDS.1745
   MetaNetX MNXR4958

13. succinyl-CoA:enzyme N6-(dihydrolipoyl)lysine S-succinyltransferase, irreversible (r0556ci)
   dihydrolipoamide + Succinyl-CoA -> S-Succinyldihydrolipoamide + Coenzyme A  (cytoplasm)
   Genes: Klebsiella_aerogenes_CAV1320__.RAST.CDS.1746

14. 3-Carboxy-1-hydroxypropyl-ThPP:lipoamide (3CARLPDH), EC 1.2.4.2
   3-Carboxy-1-hydroxypropyl-ThPP + lipoamide <-> S-Succinyldihydrolipoamide + Thiamine diphosphate  (cytoplasm)
   Genes: Klebsiella_aerogenes_CAV1320__.RAST.CDS.1747
   MetaNetX MNXR79613

15. 2-oxoglutarate dehydrogenase (r0163c), EC 1.2.4.2
   2-Oxoglutarate + proton + Thiamine diphosphate -> 3-Carboxy-1-hydroxypropyl-ThPP + Carbon dioxide  (cytoplasm)
   Genes: Klebsiella_aerogenes_CAV1320__.RAST.CDS.1747
   MetaNetX MNXR70375

16. fumarate reductase (FRD7), EC 1.3.99.1
   Fumarate + Ubiquinol-8 -> Ubiquinone-8 + Succinate  (cytoplasm)

17. Fumarase (FUM), EC 4.2.1.2
   Fumarate + Water <-> L-malate  (cytoplasm)
   Genes: Klebsiella_aerogenes_CAV1320__.RAST.CDS.952 or Klebsiella_aerogenes_CAV1320__.RAST.CDS.921 or Klebsiella_aerogenes_CAV1320__.RAST.CDS.951
   Rhea 12463; KEGG R01082; MetaNetX MNXR99705

18. (S)-Malate:FAD oxidoreductase, irreversible (MALFADOi)
   Flavin adenine dinucleotide oxidized + L-malate -> Flavin adenine dinucleotide reduced + Oxaloacetate  (cytoplasm)
   Genes: Klebsiella_aerogenes_CAV1320__.RAST.CDS.4593 or Klebsiella_aerogenes_CAV1320__.RAST.CDS.913

19. Malate dehydrogenase (ubiquinone 8 as acceptor) (MDH2), EC 1.1.5.4
   L-malate + Ubiquinone-8 -> Oxaloacetate + Ubiquinol-8  (cytoplasm)
   Genes: Klebsiella_aerogenes_CAV1320__.RAST.CDS.4593 or Klebsiella_aerogenes_CAV1320__.RAST.CDS.913
   MetaNetX MNXR69427

20. malic enzyme (NAD) (ME1), EC 1.1.1.38
   L-malate + Nicotinamide adenine dinucleotide -> Carbon dioxide + Nicotinamide adenine dinucleotide - reduced + Pyruvate  (cytoplasm)
   Genes: Klebsiella_aerogenes_CAV1320__.RAST.CDS.600
   MetaNetX MNXR3470

21. Citrate Lyase (CITL), EC 4.1.3.6
   Citrate -> Acetate + Oxaloacetate  (cytoplasm)
   Genes: Klebsiella_aerogenes_CAV1320__.RAST.CDS.2408 or Klebsiella_aerogenes_CAV1320__.RAST.CDS.2407 or Klebsiella_aerogenes_CAV1320__.RAST.CDS.2409
   Rhea 10763; KEGG R00362; MetaNetX MNXR96731

22. succinate dehyrdogenase (SUCD4), EC 1.3.99.1
   Flavin adenine dinucleotide reduced + Ubiquinone-8 <-> Flavin adenine dinucleotide oxidized + Ubiquinol-8  (cytoplasm)
   Genes: ((Klebsiella_aerogenes_CAV1320__.RAST.CDS.1748 or Klebsiella_aerogenes_CAV1320__.RAST.CDS.2769) and (Klebsiella_aerogenes_CAV1320__.RAST.CDS.2768 or Klebsiella_aerogenes_CAV1320__.RAST.CDS.1749)) or Klebsiella_aerogenes_CAV1320__.RAST.CDS.1751 or Klebsiella_aerogenes_CAV1320__.RAST.CDS.1750
   MetaNetX MNXR84240